1,4-dihydroxy-2-naphthoate biosynthesis in Streptomyces himastatinicus ATCC 53653

Class: Quinol/quinone metabolism. Proteins placed by automatic annotation (unreviewed entries).

Other members. Genes: SSOG_08181 (D9WUW7)
